# RNA biosynthesis > transcriptional regulation > AP2/ERF  transcription factor superfamily > transcription factor (DREB)

Organism: Chenopodium quinoa
Source: MapMan bin assignment (PLAZA 5.0)

Genes assigned to this bin (46):
- AUR62039694
- AUR62016128
- AUR62001898
- LOC110707473 (ethylene-responsive transcription factor ERF021-like)
- LOC110717859 (ethylene-responsive transcription factor ERF060-like)
- AUR62010658
- LOC110699343 (dehydration-responsive element-binding protein 2C-like)
- LOC110714784 (ethylene-responsive transcription factor ERF062-like)
- AUR62043079
- LOC110729715 (dehydration-responsive element-binding protein 1A-like)
- AUR62004131
- LOC110733878 (dehydration-responsive element-binding protein 2A-like)
- AUR62003913
- LOC110711601 (ethylene-responsive transcription factor ERF062-like)
- LOC110683968 (dehydration-responsive element-binding protein 1F-like)
- AUR62044004
- LOC110723360 (dehydration-responsive element-binding protein 2D-like)
- LOC110702506 (dehydration-responsive element-binding protein 1D-like)
- LOC110706299 (ethylene-responsive transcription factor ERF022-like)
- AUR62037338
- LOC110733880 (dehydration-responsive element-binding protein 2A-like)
- AUR62024403
- AUR62019980
- AUR62031880
- AUR62030532
- AUR62010924
- AUR62018918
- AUR62003776
- LOC110738055 (ethylene-responsive transcription factor ERF017-like)
- AUR62022914
- AUR62010657
- LOC110683969 (dehydration-responsive element-binding protein 1F-like)
- LOC110707244 (dehydration-responsive element-binding protein 2F-like)
- LOC110724741 (dehydration-responsive element-binding protein 2D-like)
- AUR62021436
- AUR62023448
- LOC110722682 (ethylene-responsive transcription factor ERF061-like)
- AUR62038118
- AUR62017296
- AUR62012312
- AUR62030531
- AUR62010831
- AUR62027727
- AUR62022173
- AUR62016036
- AUR62009286

Identifier: 15.5.7.2
Parent bin: RNA biosynthesis > transcriptional regulation > AP2/ERF  transcription factor superfamily
